L-methionine biosynthesis via salvage pathway in Denitrobaculum tricleocarpae

Class: Amino-acid biosynthesis. Proteins placed by automatic annotation (unreviewed entries).

Sub-pathway: L-methionine from S-methyl-5-thio-alpha-D-ribose 1-phosphate
Step 1 of 6: S-methyl-5-thioribose-1-phosphate isomerase (EC 5.3.1.23). Genes: mtnA (FKG95_17435, A0A545TM88)
  5-(methylsulfanyl)-alpha-D-ribose 1-phosphate = 5-(methylsulfanyl)-D-ribulose 1-phosphate [RHEA:19989]
  5-deoxy-alpha-D-ribose 1-phosphate = 5-deoxy-D-ribulose 1-phosphate [RHEA:61296]

Not placed at a step:
Other members. Genes: FKG95_16495 (A0A545TPU9)
